UDP-α-D-galacturonate biosynthesis II (from D-galacturonate)

Organism: Camellia sinensis
Source: TeaCyc enzyme list, placed on PMN pathways by enzyme name (computationally predicted pathway/genome database)

Reaction steps:
1. aldehydo-D-galacturonate <=> D-galactopyranuronate (RXN-14753; spontaneous)
2. D-galactopyranuronate + ATP => H+ + α-D-galacturonate 1-phosphate + ADP (EC 2.7.1.44; GALACTURONOKINASE-RXN)
   enzyme: D-galacturonokinase, encoded by CSS0021007, CSS0006230, CSS0009598
3. H+ + α-D-galacturonate 1-phosphate + UTP => UDP-α-D-galacturonate + diphosphate (RXN-3)
   no enzyme is linked to this step in the database

Genes (3): CSS0021007, CSS0006230, CSS0009598

Identifier: PWY-4
Synonyms: UDP-D-galacturonate biosynthesis (salvage pathway)
Pathway class: UDP-sugar Biosynthesis
Linked pathways: UDP-α-D-galacturonate -> homogalacturonan biosynthesis
Evidence in the reference record: experimental
References: PMID 14479162, 13752745, 14479161

Summary (from the reference record of this pathway):
General Information: Galacturonate (GalA) is a major sugar residue of plant pectic polysaccharides and a minor component of some plant arabinogalactan proteins (Darvill et al., 1980; Yates et al., 1996). GalA is also found in various cell-surface polysaccharides of different Gram negative bacteria (for review see [PMID 15563616]). The existence of GalA is not restricted to Gram-negative bacteria being present in the capsular polysaccharide of the Gram-positive human pathogen type-I Streptococcus pneumoniae, as well as in certain polysaccharides of the Cyanobacterium spp.. The synthesis of GalA-containing polymers requires UDP-α-D-galacturonate (UDP-GalA). The formation of UDP-D-GalA occurs via two routes: a) a salvage pathway leading to the formation of UDP-D-GalA from free galacturonate (this pathway), and b) a de novo synthesis route involving the epimerisation of UDP-D-glucuronate by a UDP-D-glucuronate 4-epimerase (UDP-α-D-galacturonate biosynthesis I (from UDP-D-glucuronate)). In plants, the primary role of the sugar salvage pathways is presumed to be in the recycling of sugars derived from the turnover of macromolecules such as polysaccharides, galactolipids and proteoglycans, which have sugar components. Key Notes on the Enzymes: The galacturonokinase and UDP-D-galacturonate pyrophosphorylase activities characterizing this pathway have been found in plants from extracts of Phaseolus aureus; unfortunately, further enzymatic characterization is not available at this time.
